# Cell wall organisation > cellulose > cellulose synthase complex (CSC) > microtubule-dependent CSC insertion > microtubule-interacting protein (CC)

Organism: Aegilops tauschii
Source: MapMan bin assignment (PLAZA 5.0)

Genes assigned to this bin (1):
- AET2Gv21279600

Identifier: 21.1.1.4.1
Parent bin: Cell wall organisation > cellulose > cellulose synthase complex (CSC) > microtubule-dependent CSC insertion
